Organism: Promethearchaeum syntrophicum, genome GCF_008000775.1 (Asgardarchaeota); 5 of 5 orthologous groups of one pathway present.

- GcvP1, Glycine cleavage system protein P (pyridoxal-binding), N-terminal domain (COG0403; EC 1.4.4.2): DSAG12_RS02345 (WP_147661606.1, 437 aa)
  N(6)-[(R)-lipoyl]-L-lysyl-[glycine-cleavage complex H protein] + glycine + H(+) = N(6)-[(R)-S(8)-aminomethyldihydrolipoyl]-L-lysyl-[glycine-cleavage complex H protein] + CO2
- GcvP2, Glycine cleavage system protein P (pyridoxal-binding), C-terminal domain (COG1003; EC 1.4.4.2): DSAG12_RS02350 (WP_147661607.1, 477 aa)
  N(6)-[(R)-lipoyl]-L-lysyl-[glycine-cleavage complex H protein] + glycine + H(+) = N(6)-[(R)-S(8)-aminomethyldihydrolipoyl]-L-lysyl-[glycine-cleavage complex H protein] + CO2
- GcvT, Glycine cleavage system protein T (aminomethyltransferase) (COG0404; EC 2.1.2.10): DSAG12_RS02335 (WP_147661605.1, 379 aa)
  N(6)-[(R)-S(8)-aminomethyldihydrolipoyl]-L-lysyl-[protein] + (6S)-5,6,7,8-tetrahydrofolate = N(6)-[(R)-dihydrolipoyl]-L-lysyl-[protein] + (6R)-5,10-methylene-5,6,7,8-tetrahydrofolate + NH4(+)
- GcvH, Glycine cleavage system protein H (lipoate-binding) (COG0509): DSAG12_RS02340 (WP_147665172.1, 125 aa), DSAG12_RS05610 (WP_147662223.1, 317 aa)
- Lpd, Dihydrolipoyl dehydrogenase (COG1249; EC 1.8.1.4): DSAG12_RS05360 (WP_162306578.1, 499 aa), DSAG12_RS16385 (WP_147664373.1, 499 aa)
  N(6)-[(R)-dihydrolipoyl]-L-lysyl-[protein] + NAD(+) = N(6)-[(R)-lipoyl]-L-lysyl-[protein] + NADH + H(+)

Pathway or system: Glycine cleavage.
